MapMan bin: Cellular respiration > oxidative phosphorylation > NADH dehydrogenase complex > module N (electron input)
Species: Durio zibethinus
Database: MapMan bin assignment (PLAZA 5.0)
Identifier: 2.4.1.1
Parent bin: Cellular respiration > oxidative phosphorylation > NADH dehydrogenase complex
Child terms with annotated genes: Cellular respiration > oxidative phosphorylation > NADH dehydrogenase complex > module N (electron input) > component NQO1 (3); Cellular respiration > oxidative phosphorylation > NADH dehydrogenase complex > module N (electron input) > component NQO2 (3); Cellular respiration > oxidative phosphorylation > NADH dehydrogenase complex > module N (electron input) > component NQO3 (2)

Cellular respiration > oxidative phosphorylation > NADH dehydrogenase complex > module N (electron input) > component NQO1 (3):
Duzib268G1394, Duzib248G0225, Duzib251G0884

Cellular respiration > oxidative phosphorylation > NADH dehydrogenase complex > module N (electron input) > component NQO2 (3):
- Duzib133G0192
- Duzib138G1611
- Duzib211G0655

Cellular respiration > oxidative phosphorylation > NADH dehydrogenase complex > module N (electron input) > component NQO3 (2):
Duzib133G1400 Duzib138G0925
